Organism: Flavobacterium branchiophilum FL-15. Proteins placed by automatic annotation (unreviewed entries).

Sub-pathway: (S)-dihydroorotate from bicarbonate
Step 1 of 3: carbamoyl-phosphate synthase (glutamine-hydrolyzing) (EC 6.3.5.5); glutaminase (EC 3.5.1.2). Genes: carA (FBFL15_2543, G2Z077)
  hydrogencarbonate + L-glutamine + 2 ATP + H2O = carbamoyl phosphate + L-glutamate + 2 ADP + phosphate + 2 H(+) [RHEA:18633]
  L-glutamine + H2O = L-glutamate + NH4(+) [RHEA:15889]
Step 2 of 3: aspartate carbamoyltransferase (EC 2.1.3.2). Genes: pyrB (FBFL15_2165, G2Z2L5)
  carbamoyl phosphate + L-aspartate = N-carbamoyl-L-aspartate + phosphate + H(+) [RHEA:20013]

Sub-pathway: orotate from (S)-dihydroorotate (quinone route)
Step 1 of 1: dihydroorotate dehydrogenase (quinone) (EC 1.3.5.2). Genes: pyrD (FBFL15_1640, G2Z1D6)
  (S)-dihydroorotate + a quinone = orotate + a quinol [RHEA:30187]

Sub-pathway: UMP from orotate
Step 1 of 2: orotate phosphoribosyltransferase (EC 2.4.2.10). Genes: pyrE (FBFL15_1666, G2Z1F9)
  orotidine 5'-phosphate + diphosphate = orotate + 5-phospho-alpha-D-ribose 1-diphosphate [RHEA:10380]
Step 2 of 2: orotidine-5'-phosphate decarboxylase (EC 4.1.1.23). Genes: pyrF (FBFL15_2400, G2Z3F9)
  orotidine 5'-phosphate + H(+) = UMP + CO2 [RHEA:11596]

Pathway: UMP biosynthesis via de novo pathway (pyrimidine metabolism) in Flavobacterium branchiophilum FL-15.
